MapMan bin: RNA processing > pre-mRNA splicing > spliceosome-associated non-snRNP factor activities > SMU splicing factor complex
Species: Allium sativum
Database: MapMan bin assignment (PLAZA 5.0)
Identifier: 16.2.6.10
Parent bin: RNA processing > pre-mRNA splicing > spliceosome-associated non-snRNP factor activities
Child terms with annotated genes: RNA processing > pre-mRNA splicing > spliceosome-associated non-snRNP factor activities > SMU splicing factor complex > component SMU1 (2); RNA processing > pre-mRNA splicing > spliceosome-associated non-snRNP factor activities > SMU splicing factor complex > component SMU2 (1)

RNA processing > pre-mRNA splicing > spliceosome-associated non-snRNP factor activities > SMU splicing factor complex > component SMU1 (2):
- Asa6G00244
- Asa8G03354

RNA processing > pre-mRNA splicing > spliceosome-associated non-snRNP factor activities > SMU splicing factor complex > component SMU2 (1):
Asa4G03045
